One subsystem of Path2Models BMID000000140798, a genome-scale metabolic model of Rickettsia rickettsii (strain Sheila Smith): 10 reactions and 8 genes.
The model assigns no subsystems; reactions are grouped by the KEGG pathway of their KEGG reaction, so a group may be only a fragment of its pathway. Arrows are two-way because the pipeline did not curate directions.

1. CDP-diacylglycerol:L-serine 3-phosphatidyltransferase, EC 2.7.8.8
   H(+) + CMP + 3-sn-phosphatidyl-L-serine <-> a CDP-diacylglycerol + L-serine  (intracellular)
   Genes: pssA

2. CTP:phosphatidate cytidyltransferase, EC 2.7.7.41
   H(+) + diphosphate(3-) + a CDP-diacylglycerol <-> H(+) + a 1,2-diacylglycerol-3-phosphate + CTP(3-)  (intracellular)
   Genes: A1G_RS03000

3. acyl-CoA:1-acyl-sn-glycerol-3-phosphate 2-O-acyltransferase, EC 2.3.1.51
   a 1,2-diacylglycerol-3-phosphate + CoA <-> 1-acyl-sn-glycerol 3-phosphate + acyl-CoA  (intracellular)
   Genes: A1G_RS03605

4. CDP-diacylglycerol:sn-glycerol-3-phosphate 3-phosphatidyltransferase, EC 2.7.8.5
   H(+) + CMP + 3-(3-sn-phosphatidyl)-sn-glycerol 1-phosphate <-> a CDP-diacylglycerol + sn-glycerol 3-phosphate(2-)  (intracellular)
   Genes: pgsA

5. sn-Glycerol-3-phosphate:NAD+ 2-oxidoreductase, EC 1.1.1.261, 1.1.1.8, 1.1.1.94
   H(+) + NADH(2-) + glycerone phosphate <-> sn-glycerol 3-phosphate(2-) + NAD(+)  (intracellular)
   Genes: A1G_RS03130

6. sn-Glycerol-3-phosphate:NADP+ 2-oxidoreductase, EC 1.1.1.261, 1.1.1.94
   H(+) + NADPH + glycerone phosphate <-> NADP(+) + sn-glycerol 3-phosphate(2-)  (intracellular)
   Genes: A1G_RS03130

7. Phosphatidylglycerophosphate phosphohydrolase, EC 3.1.3.27
   H2O + 3-(3-sn-phosphatidyl)-sn-glycerol 1-phosphate <-> sn-glycerol 3-phosphate(2-) + phosphate  (intracellular)
   Genes: A1G_RS05655

8. L-1-phosphatidylethanolamine:L-serine phosphatidyltransferase, EC 2.7.8.29
   ethanolamine + 3-sn-phosphatidyl-L-serine <-> sn-glycero-3-phosphoethanolamine zwitterion + L-serine  (intracellular)
   Genes: A1G_RS01675

9. Phsophatidyl-L-serine carboxy-lyase, EC 4.1.1.65
   H(+) + 3-sn-phosphatidyl-L-serine <-> CO(2) + sn-glycero-3-phosphoethanolamine zwitterion  (intracellular)
   Genes: A1G_RS01675

10. 2-Acyl-sn-glycero-3-phosphoethanolamine O-acyltransferase, EC 2.3.1.40
   2-acyl-sn-glycero-3-phosphoethanolamine + acyl-[acyl-carrier protein] <-> sn-glycero-3-phosphoethanolamine zwitterion + holo-[acyl-carrier protein]  (intracellular)
   Genes: A1G_RS04725

Genes: pssA, A1G_RS03605, A1G_RS03130, A1G_RS05655, A1G_RS03000, A1G_RS01675, A1G_RS04725, pgsA

Subsystem: Glycerophospholipid metabolism